L-threonine biosynthesis in Pseudovibrio denitrificans

Class: Amino-acid biosynthesis. Proteins placed by automatic annotation (unreviewed entries).

Sub-pathway: L-threonine from L-aspartate
Step 1 of 5: aspartate kinase (EC 2.7.2.4). Genes: SAMN05444141_10310 (A0A1I7AFD6)
  L-aspartate + ATP = 4-phospho-L-aspartate + ADP [RHEA:23776]
Step 2 of 5: aspartate-semialdehyde dehydrogenase (EC 1.2.1.11). Genes: asd (SAMN05444141_109289, A0A1I7DPK2)
  L-aspartate 4-semialdehyde + phosphate + NADP(+) = 4-phospho-L-aspartate + NADPH + H(+) [RHEA:24284]
Step 4 of 5: homoserine kinase (EC 2.7.1.39). Genes: thrB (SAMN05444141_105209, A0A1I7C5U8)
  L-homoserine + ATP = O-phospho-L-homoserine + ADP + H(+) [RHEA:13985]
Step 5 of 5: threonine synthase (EC 4.2.3.1). Genes: SAMN05444141_105201 (A0A1I7C5K8)
  O-phospho-L-homoserine + H2O = L-threonine + phosphate [RHEA:10840]

Not placed at a step:
Other members. Genes: SAMN05444141_104211 (A0A1I7BQX2)
